Pathway: Fatty acid biosynthesis - Amycolatopsis mongoliensis
KEGG pathway amog00061
Organism: Amycolatopsis mongoliensis (Prokaryotes > Bacteria > Actinomycetota > Amycolatopsis)
Genes are placed on KEGG's reference pathway by orthology. The organism may not use every step.
Class: Metabolism > Lipid metabolism

## Fatty acid biosynthesis, initiation (module M00082, partly present)
Step 1: Acetyl-CoA <=> Malonyl-CoA. ATP + Acetyl-CoA + HCO3- <=> ADP + Orthophosphate + Malonyl-CoA (R00742, EC 6.4.1.2). Catalysed by acetyl-CoA/propionyl-CoA/long-chain acyl-CoA carboxylase, biotin carboxylase, biotin carboxyl carrier protein: QRX60_06625.
Step 2: Malonyl-CoA => Malonyl-[acyl-carrier protein]. Malonyl-CoA + Acyl-carrier protein <=> CoA + Malonyl-[acyl-carrier protein] (R01626, EC 2.3.1.39). Catalysed by [acyl-carrier-protein] S-malonyltransferase: QRX60_00175, QRX60_03990, QRX60_49315.
Step 3: From the substrate of step 1: Acetyl-CoA => Acetyl-[acyl-carrier protein]. Reaction R01624. No gene is listed for this step.
Step 4: Acetyl-[acyl-carrier protein] + Malonyl-[acyl-carrier protein] => Acetoacetyl-[acp]. Acetyl-[acyl-carrier protein] + Malonyl-[acyl-carrier protein] <=> Acetoacetyl-[acp] + CO2 + Acyl-carrier protein (R04355, EC 2.3.1.179). Catalysed by 3-oxoacyl-[acyl-carrier-protein] synthase II: QRX60_00190.
- Alternative to steps 3-4: Acetyl-CoA + Malonyl-[acyl-carrier protein] => Acetoacetyl-[acp]. Acetyl-CoA + Malonyl-[acyl-carrier protein] <=> Acetoacetyl-[acp] + CoA + CO2 (R10707, EC 2.3.1.180). Catalysed by 3-oxoacyl-[acyl-carrier-protein] synthase III: QRX60_00180, QRX60_10000, QRX60_17370, QRX60_31730, QRX60_36780, QRX60_43665.

## Further reactions
- Acetoacetyl-[acp] <=> (3R)-3-Hydroxybutanoyl-[acyl-carrier protein]. (3R)-3-Hydroxybutanoyl-[acyl-carrier protein] + NADP+ <=> Acetoacetyl-[acp] + NADPH + H+ (R04533, EC 1.1.1.100). Catalysed by 3-oxoacyl-[acyl-carrier protein] reductase: QRX60_10365, QRX60_11730, QRX60_12235, QRX60_22565, QRX60_25515, QRX60_28445, QRX60_28970, QRX60_31620, fabG (QRX60_31830), QRX60_32715, QRX60_36280, QRX60_38705, QRX60_41845, QRX60_45085, QRX60_45485, QRX60_47905.
- But-2-enoyl-[acyl-carrier protein] <=> Butyryl-[acp]. Butyryl-[acp] + NAD+ <=> But-2-enoyl-[acyl-carrier protein] + NADH + H+ (R04429, EC 1.3.1.9). Catalysed by enoyl-[acyl-carrier protein] reductase II: QRX60_32390.
- Butyryl-[acp] + Malonyl-[acyl-carrier protein] => 3-Oxohexanoyl-[acp]. Butyryl-[acp] + Malonyl-[acyl-carrier protein] <=> 3-Oxohexanoyl-[acp] + CO2 + Acyl-carrier protein (R04952, EC 2.3.1.179). Catalysed by 3-oxoacyl-[acyl-carrier-protein] synthase II: QRX60_00190.
- 3-Oxohexanoyl-[acp] <=> (3R)-3-Hydroxyhexanoyl-[acyl-carrier protein]. (3R)-3-Hydroxyhexanoyl-[acyl-carrier protein] + NADP+ <=> 3-Oxohexanoyl-[acp] + NADPH + H+ (R04953, EC 1.1.1.100). Catalysed by 3-oxoacyl-[acyl-carrier protein] reductase: QRX60_10365, QRX60_11730, QRX60_12235, QRX60_22565, QRX60_25515, QRX60_28445, QRX60_28970, QRX60_31620, fabG, QRX60_32715, QRX60_36280, QRX60_38705, QRX60_41845, QRX60_45085, QRX60_45485, QRX60_47905.
- trans-Hex-2-enoyl-[acp] <=> Hexanoyl-[acp]. Hexanoyl-[acp] + NAD+ <=> trans-Hex-2-enoyl-[acp] + NADH + H+ (R04955, EC 1.3.1.9). Catalysed by enoyl-[acyl-carrier protein] reductase II: QRX60_32390.
- Hexanoyl-[acp] + Malonyl-[acyl-carrier protein] => 3-Oxooctanoyl-[acp]. Hexanoyl-[acp] + Malonyl-[acyl-carrier protein] <=> 3-Oxooctanoyl-[acp] + CO2 + Acyl-carrier protein (R04957, EC 2.3.1.179). Catalysed by 3-oxoacyl-[acyl-carrier-protein] synthase II: QRX60_00190.
- 3-Oxooctanoyl-[acp] <=> (3R)-3-Hydroxyoctanoyl-[acyl-carrier protein]. (3R)-3-Hydroxyoctanoyl-[acyl-carrier protein] + NADP+ <=> 3-Oxooctanoyl-[acp] + NADPH + H+ (R04536, EC 1.1.1.100). Catalysed by 3-oxoacyl-[acyl-carrier protein] reductase: QRX60_10365, QRX60_11730, QRX60_12235, QRX60_22565, QRX60_25515, QRX60_28445, QRX60_28970, QRX60_31620, fabG, QRX60_32715, QRX60_36280, QRX60_38705, QRX60_41845, QRX60_45085, QRX60_45485, QRX60_47905.
- trans-Oct-2-enoyl-[acp] <=> Octanoyl-[acp]. Octanoyl-[acp] + NAD+ <=> trans-Oct-2-enoyl-[acp] + NADH + H+ (R04958, EC 1.3.1.9). Catalysed by enoyl-[acyl-carrier protein] reductase II: QRX60_32390.
- Octanoyl-[acp] + Malonyl-[acyl-carrier protein] => 3-Oxodecanoyl-[acp]. Octanoyl-[acp] + Malonyl-[acyl-carrier protein] <=> 3-Oxodecanoyl-[acp] + CO2 + Acyl-carrier protein (R04960, EC 2.3.1.179). Catalysed by 3-oxoacyl-[acyl-carrier-protein] synthase II: QRX60_00190.
- 3-Oxodecanoyl-[acp] <=> (3R)-3-Hydroxydecanoyl-[acyl-carrier protein]. (3R)-3-Hydroxydecanoyl-[acyl-carrier protein] + NADP+ <=> 3-Oxodecanoyl-[acp] + NADPH (R04534, EC 1.1.1.100). Catalysed by 3-oxoacyl-[acyl-carrier protein] reductase: QRX60_10365, QRX60_11730, QRX60_12235, QRX60_22565, QRX60_25515, QRX60_28445, QRX60_28970, QRX60_31620, fabG, QRX60_32715, QRX60_36280, QRX60_38705, QRX60_41845, QRX60_45085, QRX60_45485, QRX60_47905.
- trans-Dec-2-enoyl-[acp] <=> Decanoyl-[acp]. Decanoyl-[acp] + NAD+ <=> trans-Dec-2-enoyl-[acp] + NADH + H+ (R04961, EC 1.3.1.9). Catalysed by enoyl-[acyl-carrier protein] reductase II: QRX60_32390.
- Decanoyl-[acp] + Malonyl-[acyl-carrier protein] => 3-Oxododecanoyl-[acp]. Decanoyl-[acp] + Malonyl-[acyl-carrier protein] <=> 3-Oxododecanoyl-[acp] + CO2 + Acyl-carrier protein (R04963, EC 2.3.1.179). Catalysed by 3-oxoacyl-[acyl-carrier-protein] synthase II: QRX60_00190.
- 3-Oxododecanoyl-[acp] <=> (3R)-3-Hydroxydodecanoyl-[acyl-carrier protein]. (3R)-3-Hydroxydodecanoyl-[acyl-carrier protein] + NADP+ <=> 3-Oxododecanoyl-[acp] + NADPH + H+ (R04964, EC 1.1.1.100). Catalysed by 3-oxoacyl-[acyl-carrier protein] reductase: QRX60_10365, QRX60_11730, QRX60_12235, QRX60_22565, QRX60_25515, QRX60_28445, QRX60_28970, QRX60_31620, fabG, QRX60_32715, QRX60_36280, QRX60_38705, QRX60_41845, QRX60_45085, QRX60_45485, QRX60_47905.
- trans-Dodec-2-enoyl-[acp] <=> Dodecanoyl-[acyl-carrier protein]. Dodecanoyl-[acyl-carrier protein] + NAD+ <=> trans-Dodec-2-enoyl-[acp] + NADH + H+ (R04724, EC 1.3.1.9). Catalysed by enoyl-[acyl-carrier protein] reductase II: QRX60_32390.
- Dodecanoyl-[acyl-carrier protein] + Malonyl-[acyl-carrier protein] => 3-Oxotetradecanoyl-[acp]. Dodecanoyl-[acyl-carrier protein] + Malonyl-[acyl-carrier protein] <=> 3-Oxotetradecanoyl-[acp] + CO2 + Acyl-carrier protein (R04726, EC 2.3.1.179). Catalysed by 3-oxoacyl-[acyl-carrier-protein] synthase II: QRX60_00190.
- 3-Oxotetradecanoyl-[acp] <=> (3R)-3-Hydroxytetradecanoyl-[acyl-carrier protein]. (3R)-3-Hydroxytetradecanoyl-[acyl-carrier protein] + NADP+ <=> 3-Oxotetradecanoyl-[acp] + NADPH + H+ (R04566, EC 1.1.1.100). Catalysed by 3-oxoacyl-[acyl-carrier protein] reductase: QRX60_10365, QRX60_11730, QRX60_12235, QRX60_22565, QRX60_25515, QRX60_28445, QRX60_28970, QRX60_31620, fabG, QRX60_32715, QRX60_36280, QRX60_38705, QRX60_41845, QRX60_45085, QRX60_45485, QRX60_47905.
- trans-Tetradec-2-enoyl-[acp] <=> Tetradecanoyl-[acp]. Tetradecanoyl-[acp] + NAD+ <=> trans-Tetradec-2-enoyl-[acp] + NADH + H+ (R04966, EC 1.3.1.9). Catalysed by enoyl-[acyl-carrier protein] reductase II: QRX60_32390.
- Tetradecanoyl-[acp] + Malonyl-[acyl-carrier protein] => 3-Oxohexadecanoyl-[acp]. Tetradecanoyl-[acp] + Malonyl-[acyl-carrier protein] <=> 3-Oxohexadecanoyl-[acp] + CO2 + Acyl-carrier protein (R04968, EC 2.3.1.179). Catalysed by 3-oxoacyl-[acyl-carrier-protein] synthase II: QRX60_00190.
- 3-Oxohexadecanoyl-[acp] <=> (3R)-3-Hydroxypalmitoyl-[acyl-carrier protein]. (3R)-3-Hydroxypalmitoyl-[acyl-carrier protein] + NADP+ <=> 3-Oxohexadecanoyl-[acp] + NADPH + H+ (R04543, EC 1.1.1.100). Catalysed by 3-oxoacyl-[acyl-carrier protein] reductase: QRX60_10365, QRX60_11730, QRX60_12235, QRX60_22565, QRX60_25515, QRX60_28445, QRX60_28970, QRX60_31620, fabG, QRX60_32715, QRX60_36280, QRX60_38705, QRX60_41845, QRX60_45085, QRX60_45485, QRX60_47905.
- trans-Hexadec-2-enoyl-[acp] <=> Hexadecanoyl-[acp]. Hexadecanoyl-[acp] + NAD+ <=> trans-Hexadec-2-enoyl-[acp] + NADH + H+ (R04969, EC 1.3.1.9). Catalysed by enoyl-[acyl-carrier protein] reductase II: QRX60_32390.
- Hexadecanoic acid => Palmitoyl-CoA. ATP + Hexadecanoic acid + CoA <=> AMP + Palmitoyl-CoA + Diphosphate (R01280, EC 6.2.1.3). Catalysed by long-chain-fatty-acid---CoA ligase: QRX60_00085, QRX60_06315, QRX60_08875, QRX60_25955, QRX60_31780, QRX60_45510, QRX60_47630.
- Acyl-[acyl-carrier protein] + Malonyl-[acyl-carrier protein] => 3-Oxoacyl-[acyl-carrier protein]. Acyl-[acyl-carrier protein] + Malonyl-[acyl-carrier protein] <=> 3-Oxoacyl-[acyl-carrier protein] + CO2 + Acyl-carrier protein (R02768, EC 2.3.1.179). Catalysed by 3-oxoacyl-[acyl-carrier-protein] synthase II: QRX60_00190.
- 3-Oxoacyl-[acyl-carrier protein] <=> (3R)-3-Hydroxyacyl-[acyl-carrier protein]. (3R)-3-Hydroxyacyl-[acyl-carrier protein] + NADP+ <=> 3-Oxoacyl-[acyl-carrier protein] + NADPH + H+ (R02767, EC 1.1.1.100). Catalysed by 3-oxoacyl-[acyl-carrier protein] reductase: QRX60_10365, QRX60_11730, QRX60_12235, QRX60_22565, QRX60_25515, QRX60_28445, QRX60_28970, QRX60_31620, fabG, QRX60_32715, QRX60_36280, QRX60_38705, QRX60_41845, QRX60_45085, QRX60_45485, QRX60_47905.
- trans-2,3-Dehydroacyl-[acyl-carrier protein] <=> Acyl-[acyl-carrier protein]. Acyl-[acyl-carrier protein] + NAD+ <=> trans-2,3-Dehydroacyl-[acyl-carrier protein] + NADH + H+ (R01403, EC 1.3.1.9). Catalysed by enoyl-[acyl-carrier protein] reductase II: QRX60_32390.
- Hexadecanoyl-[acp] + Malonyl-[acyl-carrier protein] => 3-Oxostearoyl-[acp]. Hexadecanoyl-[acp] + Malonyl-[acyl-carrier protein] <=> 3-Oxostearoyl-[acp] + Acyl-carrier protein + CO2 (R07762, EC 2.3.1.179). Catalysed by 3-oxoacyl-[acyl-carrier-protein] synthase II: QRX60_00190.
- 3-Oxostearoyl-[acp] <=> (3R)-3-Hydroxyoctadecanoyl-[acyl-carrier protein]. 3-Oxostearoyl-[acp] + NADPH + H+ <=> (3R)-3-Hydroxyoctadecanoyl-[acyl-carrier protein] + NADP+ (R07763, EC 1.1.1.100). Catalysed by 3-oxoacyl-[acyl-carrier protein] reductase: QRX60_10365, QRX60_11730, QRX60_12235, QRX60_22565, QRX60_25515, QRX60_28445, QRX60_28970, QRX60_31620, fabG, QRX60_32715, QRX60_36280, QRX60_38705, QRX60_41845, QRX60_45085, QRX60_45485, QRX60_47905.
- (2E)-Octadecenoyl-[acp] <=> Octadecanoyl-[acyl-carrier protein]. (2E)-Octadecenoyl-[acp] + NADH + H+ <=> Octadecanoyl-[acyl-carrier protein] + NAD+ (R07765, EC 1.3.1.9). Catalysed by enoyl-[acyl-carrier protein] reductase II: QRX60_32390.
- Octadecanoyl-[acyl-carrier protein] => Oleoyl-[acyl-carrier protein]. Octadecanoyl-[acyl-carrier protein] + 2 Reduced ferredoxin + Oxygen + 2 H+ <=> Oleoyl-[acyl-carrier protein] + 2 Oxidized ferredoxin + 2 H2O (R03370, EC 1.14.19.2). Catalysed by acyl-[acyl-carrier protein] desaturase: QRX60_33270.
- Hexadecanoyl-[acp] => Hexadecenoyl-[acyl-carrier protein]. Hexadecanoyl-[acp] + 2 Reduced ferredoxin + Oxygen + 2 H+ <=> Hexadecenoyl-[acyl-carrier protein] + 2 Oxidized ferredoxin + 2 H2O (R08161, EC 1.14.19.2). Catalysed by acyl-[acyl-carrier protein] desaturase: QRX60_33270.
- Long-chain fatty acid => Long-chain acyl-CoA. ATP + Long-chain fatty acid + CoA <=> AMP + Diphosphate + Long-chain acyl-CoA (R00390, EC 6.2.1.3). Catalysed by long-chain-fatty-acid---CoA ligase: QRX60_00085, QRX60_06315, QRX60_08875, QRX60_25955, QRX60_31780, QRX60_45510, QRX60_47630.

## Other genes on the map
- QRX60_00185: acyl carrier protein [K02078]
- QRX60_21465: phosphopantetheine-binding protein [K02078]
- QRX60_34880: acyl carrier protein [K02078]
- QRX60_37435: phosphopantetheine-binding protein [K02078]
- QRX60_41690: phosphopantetheine-binding protein [K02078]
- QRX60_34260: SDR family oxidoreductase [K28220; EC 1.1.-.-]

## Modules complete in this genome
- beta-Oxidation, acyl-CoA synthesis (M00086)
